Amino sugar and nucleotide sugar metabolism - Candidatus Bipolaricaulis anaerobius
KEGG pathway bana00520
Organism: Candidatus Bipolaricaulis anaerobius (Prokaryotes > Bacteria > Bacteria incertae sedis > Bipolaricaulis)
The steps and any description are KEGG's general ones. This genome's genes are matched to them by orthology.
Class: Metabolism > Glycan biosynthesis and metabolism

UDP-MurNAc biosynthesis, Fru-6P => UDP-MurNAc (module M00995, complete in this genome)
(1) D-Fructose 6-phosphate => D-Glucosamine 6-phosphate. L-Glutamine + D-Fructose 6-phosphate <=> L-Glutamate + D-Glucosamine 6-phosphate (R00768, EC 2.6.1.16). Catalysed by glutamine---fructose-6-phosphate transaminase (isomerizing): BARAN1_0210.
(2) D-Glucosamine 6-phosphate <=> alpha-D-Glucosamine 1-phosphate. alpha-D-Glucosamine 1-phosphate <=> D-Glucosamine 6-phosphate (R02060, EC 5.4.2.10). Catalysed by phosphoglucosamine mutase: glmM (BARAN1_0614).
(3) alpha-D-Glucosamine 1-phosphate => N-Acetyl-alpha-D-glucosamine 1-phosphate. Acetyl-CoA + alpha-D-Glucosamine 1-phosphate <=> CoA + N-Acetyl-alpha-D-glucosamine 1-phosphate (R05332, EC 2.3.1.157). Catalysed by bifunctional UDP-N-acetylglucosamine pyrophosphorylase / glucosamine-1-phosphate N-acetyltransferase: glmU (BARAN1_0243).
(4) N-Acetyl-alpha-D-glucosamine 1-phosphate => UDP-N-acetyl-alpha-D-glucosamine. UTP + N-Acetyl-alpha-D-glucosamine 1-phosphate <=> Diphosphate + UDP-N-acetyl-alpha-D-glucosamine (R00416, EC 2.7.7.23). Catalysed by bifunctional UDP-N-acetylglucosamine pyrophosphorylase / glucosamine-1-phosphate N-acetyltransferase: glmU.
(5) UDP-N-acetyl-alpha-D-glucosamine => UDP-N-acetyl-3-(1-carboxyvinyl)-D-glucosamine. Phosphoenolpyruvate + UDP-N-acetyl-alpha-D-glucosamine <=> UDP-N-acetyl-3-(1-carboxyvinyl)-D-glucosamine + Orthophosphate (R00660, EC 2.5.1.7). Catalysed by UDP-N-acetylglucosamine 1-carboxyvinyltransferase: murA (BARAN1_0745).
(6) UDP-N-acetyl-3-(1-carboxyvinyl)-D-glucosamine => UDP-N-acetylmuramate. UDP-N-acetylmuramate + NAD+ <=> UDP-N-acetyl-3-(1-carboxyvinyl)-D-glucosamine + NADH + H+ (R03191, EC 1.3.1.98). Catalysed by UDP-N-acetylmuramate dehydrogenase: murB (BARAN1_0270). Alternatively: UDP-N-acetylmuramate + NADP+ <=> UDP-N-acetyl-3-(1-carboxyvinyl)-D-glucosamine + NADPH + H+ (R03192, EC 1.3.1.98). Catalysed by UDP-N-acetylmuramate dehydrogenase: murB.

GDP-Man biosynthesis, Fru-6P => GDP-Man (module M01000, partly present)
(1) D-Fructose 6-phosphate <=> D-Mannose 6-phosphate. D-Mannose 6-phosphate <=> D-Fructose 6-phosphate (R00772, EC 5.3.1.8). Catalysed by glucose/mannose-6-phosphate isomerase: BARAN1_0069.
(2) D-Mannose 6-phosphate <=> D-Mannose 1-phosphate. Reaction R01818. No gene is listed for this step.
(3) D-Mannose 1-phosphate <=> GDP-mannose. GTP + D-Mannose 1-phosphate <=> Diphosphate + GDP-mannose (R00885, EC 2.7.7.13). Catalysed by mannose-1-phosphate guanylyltransferase: manC1 (BARAN1_0625).

Further reactions
- alpha-D-Glucose => alpha-D-Glucose 6-phosphate. ATP + alpha-D-Glucose <=> ADP + alpha-D-Glucose 6-phosphate (R01786, EC 2.7.1.2). Catalysed by glucokinase: glcK (BARAN1_0636).
- UDP-glucose <=> UDP-alpha-D-galactose (R00291, EC 5.1.3.2). Catalysed by UDP-glucose 4-epimerase: galE (BARAN1_0613).
- N-Acetyl-D-glucosamine 6-phosphate => D-Glucosamine 6-phosphate. N-Acetyl-D-glucosamine 6-phosphate + H2O <=> D-Glucosamine 6-phosphate + Acetate (R02059, EC 3.5.1.25). Catalysed by N-acetylglucosamine-6-phosphate deacetylase: nagA (BARAN1_0870).
- alpha-D-Glucose 6-phosphate <=> beta-D-Fructose 6-phosphate (R02740, EC 5.3.1.9). Catalysed by glucose/mannose-6-phosphate isomerase: BARAN1_0069.
- alpha-D-Glucose 6-phosphate <=> D-Fructose 6-phosphate (R13199, EC 5.3.1.9). Catalysed by glucose/mannose-6-phosphate isomerase: BARAN1_0069.
- D-Glucose 1-phosphate <=> ADP-glucose. ATP + D-Glucose 1-phosphate <=> Diphosphate + ADP-glucose (R00948, EC 2.7.7.27). Catalysed by glucose-1-phosphate adenylyltransferase: glgC (BARAN1_0977).

Modules complete in this genome
- UDP-GlcNAc biosynthesis, prokaryotes, Fru-6P => UDP-GlcNAc (M00909)
- UDP-MurNAc biosynthesis, Fru-6P => UDP-MurNAc (M00995)
